Organism: Actinoplanes italicus. Proteins placed by automatic annotation (unreviewed entries).

Other members. Genes: pafA (CLV67_107294, A0A2T0KCR6)

Pathway: protein pupylation (protein modification) in Actinoplanes italicus.
